A KEGG organism pathway
Organism: Kwoniella botswanensis (Eukaryotes > Fungi > Basidiomycetes > Tremellomycetes)
Derived from the reference map by orthology, which does not show that the pathway is active here.
Only part of this genome's gene assignments is listed here.

Reaction sequence 1 (genes listed for only part of it):
(1) Propanoyl-CoA <=> Propenoyl-CoA. Propanoyl-CoA + Oxygen <=> Propenoyl-CoA + Hydrogen peroxide (R12356, EC 1.3.3.6). Catalysed by acyl-CoA oxidase: L199_006851 (90017835).
(2) Propenoyl-CoA <=> 3-Hydroxypropionyl-CoA. 3-Hydroxypropionyl-CoA <=> Propenoyl-CoA + H2O (R03045, EC 4.2.1.-). Catalysed by multifunctional beta-oxidation protein: L199_007922 (90018906).
(3) 3-Hydroxypropionyl-CoA => 3-Hydroxypropanoate. 3-Hydroxypropanoate + CoA <=> 3-Hydroxypropionyl-CoA + H2O (R03158, EC 3.1.2.4). Catalysed by 3-hydroxyisobutyryl-CoA hydrolase: L199_005826 (90016810).
(4) 3-Hydroxypropanoate <=> 3-Oxopropanoate. Reaction R01608.
(5) 3-Oxopropanoate => Acetyl-CoA. 3-Oxopropanoate + CoA + NAD+ <=> Acetyl-CoA + CO2 + NADH + H+ (R00705, EC 1.2.1.18, 1.2.1.27). Catalysed by malonate-semialdehyde dehydrogenase (acetylating) / methylmalonate-semialdehyde dehydrogenase: L199_005084 (90016068). Alternatively: 3-Oxopropanoate + CoA + NADP+ <=> Acetyl-CoA + CO2 + NADPH + H+ (R00706, EC 1.2.1.18). Catalysed by malonate-semialdehyde dehydrogenase (acetylating) / methylmalonate-semialdehyde dehydrogenase: L199_005084.

Further reactions:
* (2S,3R)-3-Hydroxybutane-1,2,3-tricarboxylate <=> Succinate. (2S,3R)-3-Hydroxybutane-1,2,3-tricarboxylate <=> Pyruvate + Succinate (R00409, EC 4.1.3.30). Catalysed by isocitrate/methylisocitrate lyase: L199_002770 (90013756).
* Propanoyl-CoA <=> Propionyladenylate. Propionyladenylate + CoA <=> AMP + Propanoyl-CoA (R00926, EC 6.2.1.1). Catalysed by acetyl-CoA synthetase: L199_001355 (90012342).
* Propionyladenylate <=> Propanoate. ATP + Propanoate <=> Diphosphate + Propionyladenylate (R01354, EC 6.2.1.1). Catalysed by acetyl-CoA synthetase: L199_001355.
* Thiamin diphosphate + 2-Oxobutanoate => 2-(alpha-Hydroxypropyl)thiamine diphosphate. 2-Oxobutanoate + Thiamin diphosphate <=> 2-(alpha-Hydroxypropyl)thiamine diphosphate + CO2 (R10996, EC 1.2.4.4). Catalysed by 2-oxoisovalerate dehydrogenase E1 component subunit alpha: L199_004323 (90015307).
* 2-(alpha-Hydroxypropyl)thiamine diphosphate + Enzyme N6-(lipoyl)lysine <=> Enzyme N6-(S-propyldihydrolipoyl)lysine + Thiamin diphosphate (R10997, EC 1.2.4.4). Catalysed by 2-oxoisovalerate dehydrogenase E1 component subunit alpha: L199_004323.
* Enzyme N6-(dihydrolipoyl)lysine => Enzyme N6-(lipoyl)lysine. Enzyme N6-(dihydrolipoyl)lysine + NAD+ <=> Enzyme N6-(lipoyl)lysine + NADH + H+ (R07618, EC 1.8.1.4). Catalysed by dihydrolipoyl dehydrogenase: L199_007211 (90018195).
* beta-Alanine <=> 3-Oxopropanoate. beta-Alanine + 2-Oxoglutarate <=> 3-Oxopropanoate + L-Glutamate (R00908, EC 2.6.1.19). Catalysed by 4-aminobutyrate aminotransferase: L199_000423 (90011410), L199_007319 (90018303); 4-aminobutyrate aminotransferase / (S)-3-amino-2-methylpropionate transaminase: L199_004527 (90015511).
* Acetyl-CoA => Malonyl-CoA. ATP + Acetyl-CoA + HCO3- <=> ADP + Orthophosphate + Malonyl-CoA (R00742, EC 6.4.1.2). Catalysed by acetyl-CoA carboxylase / biotin carboxylase 1: L199_001912 (90012899).
* (S)-Methylmalonate semialdehyde => Propanoyl-CoA. (S)-Methylmalonate semialdehyde + CoA + NAD+ <=> Propanoyl-CoA + CO2 + NADH + H+ (R00935, EC 1.2.1.27). Catalysed by malonate-semialdehyde dehydrogenase (acetylating) / methylmalonate-semialdehyde dehydrogenase: L199_005084.
* Succinate <=> Succinyl-CoA. GTP + Succinate + CoA <=> GDP + Orthophosphate + Succinyl-CoA (R00432, EC 6.2.1.4). Catalysed by succinyl-CoA synthetase alpha subunit: L199_006709 (90017693); succinyl-CoA synthetase beta subunit: L199_001246 (90012233).

The pathway described above: Propanoate metabolism - Kwoniella botswanensis
KEGG pathway kbo00640
Class: Metabolism > Carbohydrate metabolism
